Proteasomal Pup-dependent pathway in Intrasporangium calvum DSM 43043

Class: Protein degradation. Proteins placed by automatic annotation (unreviewed entries).

Other members. Genes: pup (Intca_1769, E6SAK8), prcB (Intca_1770, E6SAK9), prcA (Intca_1771, E6SAL0), pafA (Intca_1774, E6SAL3)
